Organism: Terrapene triunguis. Proteins placed by automatic annotation (unreviewed entries).

Sub-pathway: pyridoxal 5'-phosphate from pyridoxal
Step 1 of 1: pyridoxal kinase (EC 2.7.1.35). Genes: LOC112119876 (A0A674I105), LOC113406364 (A0A674J620)
  pyridoxal + ATP = pyridoxal 5'-phosphate + ADP + H(+) [RHEA:10224]
  pyridoxamine + ATP = pyridoxamine 5'-phosphate + ADP + H(+) [RHEA:25104]
  pyridoxine + ATP = pyridoxine 5'-phosphate + ADP + H(+) [RHEA:25108]

Sub-pathway: pyridoxal 5'-phosphate from pyridoxine 5'-phosphate
Step 1 of 1: pyridoxal 5'-phosphate synthase (EC 1.4.3.5). Genes: PNPO (A0A674IP07)
  pyridoxine 5'-phosphate + O2 = pyridoxal 5'-phosphate + H2O2 [RHEA:15149]
  pyridoxamine 5'-phosphate + O2 + H2O = pyridoxal 5'-phosphate + H2O2 + NH4(+) [RHEA:15817]

Pathway: pyridoxal 5'-phosphate salvage (cofactor metabolism) in Terrapene triunguis.
